Haecon_GEMv09 (haecon-GEM): Blood group biosynthesis
Organism: Haemonchus contortus
35 reactions and 6 genes.

reaction | equation | compartment | EC | gene rule | PMID
MAR08264 | GDP-L-fucose + type I A glycolipid => fucacgalfucgalacglcgalgluside heparan sulfate + GDP + H+ | Golgi apparatus | 2.4.1.65 | V3C99_010696 | -
MAR08268 | GDP-L-fucose + type I B glycolipid => fucgalfucgalacglcgalgluside heparan sulfate + GDP + H+ | Golgi apparatus | 2.4.1.65 | V3C99_010696 | -
MAR08275 | LacCer pool + UDP-N-acetylglucosamine => H+ + lc3Cer + UDP | Golgi apparatus | 2.4.1.206 | V3C99_002932 | -
MAR08276 | lc3Cer + UDP-galactose => H+ + lc4Cer + UDP | Golgi apparatus | 2.4.1.- | V3C99_014280 or V3C99_014282 or V3C99_014509 | -
MAR08262 | GDP-L-fucose + lc4Cer => GDP + H+ + type I H glycolipid | Golgi apparatus | 2.4.1.69 | V3C99_006021 | -
MAR08271 | GDP-L-fucose + type I H glycolipid => GDP + glycolipid + H+ | Golgi apparatus | 2.4.1.65 | V3C99_010696 | -
Fucosyltransferase 3 (Galactoside 3 (4)-L-Fucosyltransferase, Lewis Blood Group Included) 1 | GDP-L-fucose + type I H glycolipid => GDP + H+ + Leb Glycolipid | Golgi apparatus | 2.4.1.65 | V3C99_010696 | -
MAR08277 | lc3Cer + UDP-galactose => H+ + lactoneotetraosylceramide + UDP | Golgi apparatus | 2.4.1.- | V3C99_002932 | -
MAR08278 | lactoneotetraosylceramide + UDP-N-acetylglucosamine => H+ + nLc5Cer + UDP | Golgi apparatus | 2.4.1.- | V3C99_002932 | -
MAR08279 | nLc5Cer [Golgi apparatus] + UDP-galactose [Golgi apparatus] => H+ [Golgi apparatus] + nLc6Cer [cytosol] + UDP [Golgi apparatus] | several | 2.4.1.- | V3C99_002932 | -
UDP-GlcNac:Betagal Beta-1, 3-N-Acetylglucosaminyltransferase 3, Golgi Apparatus | nLc5Cer + UDP-galactose => H+ + nLc6Cer + UDP | Golgi apparatus | - | V3C99_002932 | -
MAR08291 | GDP-L-fucose + nLc6Cer => GDP + H+ + VI2Fuc-nLc6 | Golgi apparatus | 2.4.1.69 | V3C99_006021 | -
MAR08330 | GDP-L-fucose + VI2Fuc-nLc6 => fucfucgalacglcgal14acglcgalgluside heparan sulfate + GDP + H+ | Golgi apparatus | 2.4.1.- | V3C99_010696 | -
MAR08331 | fucfucgalacglcgal14acglcgalgluside heparan sulfate + GDP-L-fucose => fucfucfucgalacglcgal14acglcgalgluside heparan sulfate + GDP + H+ | Golgi apparatus | 2.4.1.- | V3C99_010696 | -
MAR08305 | nLc6Cer + UDP-N-acetylglucosamine => H+ + nLc7Cer + UDP | Golgi apparatus | - | V3C99_002932 | -
MAR08306 | nLc7Cer + UDP-galactose => H+ + nLc8Cer + UDP | Golgi apparatus | 2.4.1.- | V3C99_002932 | -
MAR08307 | GDP-L-fucose + nLc8Cer => fucgalacglc13galacglcgal14acglcgalgluside heparan sulfate + GDP + H+ | Golgi apparatus | 2.4.1.- | V3C99_010696 | -
MAR08308 | fucgalacglc13galacglcgal14acglcgalgluside heparan sulfate + GDP-L-fucose => fucfucgalacglc13galacglcgal14acglcgalgluside heparan sulfate + GDP + H+ | Golgi apparatus | 2.4.1.- | V3C99_010696 | -
MAR08309 | fucfucgalacglc13galacglcgal14acglcgalgluside heparan sulfate + GDP-L-fucose => fucfucfucgalacglc13galacglcgal14acglcgalgluside heparan sulfate + GDP + H+ | Golgi apparatus | 2.4.1.- | V3C99_010696 | -
MAR08332 | GDP-L-fucose + nLc6Cer => GDP + H+ + V3Fuc-nLc6Cer | Golgi apparatus | 2.4.1.- | V3C99_010696 | -
MAR08333 | GDP-L-fucose + V3Fuc-nLc6Cer => fucfuc132galacglcgal14acglcgalgluside heparan sulfate + GDP + H+ | Golgi apparatus | 2.4.1.- | V3C99_010696 | -
MAR08334 | GDP-L-fucose + nLc6Cer => GDP + H+ + III3Fuc-nLc6Cer | Golgi apparatus | 2.4.1.- | V3C99_010696 | -
MAR08280 | GDP-L-fucose + lactoneotetraosylceramide => GDP + H+ + type II H glycolipid | Golgi apparatus | 2.4.1.69 | V3C99_006021 | -
MAR08287 | GDP-L-fucose + type II H glycolipid => GDP + glycolipid + H+ | Golgi apparatus | 2.4.1.- | V3C99_010696 | -
Alpha- (1, 3)-Fucosyltransferase | GDP-L-fucose + type II H glycolipid => GDP + H+ + Ley Glycolipid | Golgi apparatus | 2.4.1.152 | V3C99_010696 | -
MAR08322 | GDP-L-fucose + lactoneotetraosylceramide => GDP + H+ + lacto-N-fucopentaosyl-III-ceramide | Golgi apparatus | 2.4.1.- | V3C99_010696 | -
MAR08285 | acgalfuc12gal14acglcgalgluside heparan sulfate + UDP-galactose => galacgalfuc12gal14acglcgalgluside heparan sulfate + H+ + UDP | Golgi apparatus | 2.4.1.- | V3C99_002932 | -
MAR08286 | galacgalfuc12gal14acglcgalgluside heparan sulfate + GDP-L-fucose => GDP + H+ + type III H glycolipid | Golgi apparatus | 2.4.1.69 | V3C99_006021 | -
MAR08293 | acgalfucgalacglcgal14acglcgalgluside heparan sulfate + UDP-galactose => galacgalfucgalacglcgal14acglcgalgluside heparan sulfate + H+ + UDP | Golgi apparatus | 2.4.1.- | V3C99_002932 | -
MAR08294 | galacgalfucgalacglcgal14acglcgalgluside heparan sulfate + GDP-L-fucose => fucgalacgalfucgalacglcgal14acglcgalgluside heparan sulfate + GDP + H+ | Golgi apparatus | 2.4.1.69 | V3C99_006021 | -
MAR08317 | G00077 [Golgi apparatus] + UDP-galactose [Golgi apparatus] => H+ [cytosol] + iso-nLc8Cer [cytosol] + UDP [Golgi apparatus] | several | 2.4.1.- | V3C99_002932 | -
MAR08319 | acngalacglcgalgluside heparan sulfate + GDP-L-fucose => GDP + H+ + IV3Neu5Ac,III4Fuc-Lc4Cer | Golgi apparatus | - | V3C99_010696 | -
MAR08326 | GDP-L-fucose + sialyl-3-paragloboside => GDP + H+ + IV3NeuAc,III3Fuc-nLc4Cer | Golgi apparatus | 2.4.1.- | V3C99_010696 | -
UDP-GlcNac:Betagal Beta-1, 3-N-Acetylglucosaminyltransferase 3, Golgi Apparatus | G00077 + UDP-galactose => H+ + UDP + I-Antigen | Golgi apparatus | - | V3C99_002932 | -
Galactoside 2-Alpha-L-Fucosyltransferase 1 | 2 GDP-L-fucose + I-Antigen => fucfucgalacglcgalacglcgal14acglcgalgluside heparan sulfate + 2 GDP + 2 H+ | Golgi apparatus | 2.4.1.69 | V3C99_006021 | -

Genes: V3C99_006021, V3C99_010696, V3C99_002932, V3C99_014280, V3C99_014282, V3C99_014509